Organism: Carica papaya
Source: MapMan bin assignment (PLAZA 5.0)

Subgroup 1 (6):
Cpa.g.sc62.101, Cpa.g.sc62.102, Cpa.g.sc64.30, Cpa.g.sc64.31, Cpa.g.sc71.12, Cpa.g.sc99.47

Subgroup 2 (2):
Cpa.g.sc90.19, Cpa.g.sc90.18

Subgroup 3 (1):
Cpa.g.sc55.67

Plant-specific (6):
Cpa.g.sc139.61, Cpa.g.sc67.20, Cpa.g.sc135.38, Cpa.g.c47413, Cpa.g.sc139.63, Cpa.g.sc67.21

MapMan bin: Protein homeostasis > ubiquitin-proteasome system > ubiquitin-fold protein conjugation > ubiquitin conjugation (ubiquitylation) > ubiquitin-ligase E3 activities > RBR-type E3 ligase activities
Identifier: 19.2.2.1.4.4
Parent bin: Protein homeostasis > ubiquitin-proteasome system > ubiquitin-fold protein conjugation > ubiquitin conjugation (ubiquitylation) > ubiquitin-ligase E3 activities
Child terms with annotated genes: Protein homeostasis > ubiquitin-proteasome system > ubiquitin-fold protein conjugation > ubiquitin conjugation (ubiquitylation) > ubiquitin-ligase E3 activities > RBR-type E3 ligase activities > E3 ubiquitin ligase (RBR-Ariadne) (6); Protein homeostasis > ubiquitin-proteasome system > ubiquitin-fold protein conjugation > ubiquitin conjugation (ubiquitylation) > ubiquitin-ligase E3 activities > RBR-type E3 ligase activities > E3 ubiquitin ligase (ARA54) (2); Protein homeostasis > ubiquitin-proteasome system > ubiquitin-fold protein conjugation > ubiquitin conjugation (ubiquitylation) > ubiquitin-ligase E3 activities > RBR-type E3 ligase activities > E3 ubiquitin ligase (RBR-Helicase) (1); Protein homeostasis > ubiquitin-proteasome system > ubiquitin-fold protein conjugation > ubiquitin conjugation (ubiquitylation) > ubiquitin-ligase E3 activities > RBR-type E3 ligase activities > plant-specific E3 ubiquitin ligase (RSL/RFA) (6)
